Selenocysteinyl-tRNA(Sec) biosynthesis in Shewanella aestuarii

Class: Aminoacyl-tRNA biosynthesis. Proteins placed by automatic annotation (unreviewed entries).

Sub-pathway: L-seryl-tRNA(Sec) from L-serine and tRNA(Sec)
Step 1 of 1: serine--tRNA ligase (EC 6.1.1.11). Genes: serS (HBH39_09515, A0A6G9QLH6)
  tRNA(Sec) + L-serine + ATP = L-seryl-tRNA(Sec) + AMP + diphosphate + H(+) [RHEA:42580]
  tRNA(Ser) + L-serine + ATP = L-seryl-tRNA(Ser) + AMP + diphosphate + H(+) [RHEA:12292]
